Heparan sulfate biosynthesis in Ectocarpus siliculosus

Class: Glycan metabolism. Proteins placed by automatic annotation (unreviewed entries).

Member: protein xylosyltransferase (EC 2.4.2.26). Genes: Esi_0017_0032 (D7FMI2), Esi_0100_0048 (D8LCA7), Esi_0041_0152 (D8LMY0)
  L-seryl-[protein] + UDP-alpha-D-xylose = 3-O-(beta-D-xylosyl)-L-seryl-[protein] + UDP + H(+) [RHEA:50192]
